Organism: Physcomitrium patens
Source: MapMan bin assignment (MapMan store resource 542)

Proton:cation antiporter (7):
pp3c11_22400v3.1, pp3c13_14340v3.1, pp3c25_1960v3.1, pp3c5_15750v3.1, pp3c6_11380v3.1, pp3c7_4340v3.1, pp3c9_15590v3.1

Proton:lithium/sodium cation antiporter (2):
pp3c22_9570v3.1, pp3c16_14280v3.1

MapMan bin: Solute transport > carrier-mediated transport > CPA superfamily > CPA-1 family
Identifier: 24.2.8.1
Parent bin: Solute transport > carrier-mediated transport > CPA superfamily
Child terms with annotated genes: Solute transport > carrier-mediated transport > CPA superfamily > CPA-1 family > proton:cation antiporter (NHX) (7); Solute transport > carrier-mediated transport > CPA superfamily > CPA-1 family > proton:lithium/sodium cation antiporter (SOS1) (2)
